Multi-process regulation > ppGpp (hyperphosphorylated guanylate) signalling > ppGpp synthetase (CRSH)
Miscanthus sinensis, MapMan bin assignment (PLAZA 5.0)

Identifier: 27.13.1
Parent bin: Multi-process regulation > ppGpp (hyperphosphorylated guanylate) signalling

Genes assigned to this bin (2):
- Misin17G068300
- Misin16G077400
